Protein homeostasis > ubiquitin-proteasome system > ubiquitin-fold protein conjugation > ubiquitin conjugation (ubiquitylation) > ubiquitin-ligase E3 activities > RING-domain E3 ligase activities > RING-HC-class E3 ligase
Solanum lycopersicum, MapMan bin assignment (PLAZA 5.0)

Identifier: 19.2.2.1.4.3.2
Parent bin: Protein homeostasis > ubiquitin-proteasome system > ubiquitin-fold protein conjugation > ubiquitin conjugation (ubiquitylation) > ubiquitin-ligase E3 activities > RING-domain E3 ligase activities

Genes assigned to this bin (37):
LOC101243841, LOC101244403, LOC101244445, LOC101244876, LOC101245289, LOC101247183, LOC101248144, LOC101248399, LOC101248949, LOC101249812, LOC101253786, LOC101253976, LOC101254859, LOC101255095, LOC101255692, LOC101256837, LOC101258938, LOC101259919, LOC101260355, LOC101261960, LOC101262152, LOC101263175, LOC101264841, LOC101266380, LOC101267944,
LOC101268651, RFP1, Solyc01g006040.3, Solyc01g109340.4, Solyc05g012560.3, Solyc06g076050.4, Solyc06g084360.4, Solyc07g063200.3, Solyc09g010690.4, Solyc10g006960.3, Solyc10g008410.1, Solyc11g066020.2
